SPTAN1
Organism: Homo sapiens
Evidence: text mining, prediction, high-throughput screens or automatic expansion of pathway diagrams; not curated as such by hand
Identifier: Q13813
Protein name: Spectrin alpha chain, non-erythrocytic 1

Text-mined or predicted regulation:
1. PRKDC (DNA-dependent protein kinase catalytic subunit) acts on SPTAN1 [NetworKIN; PMID 17570479]
2. NFKB1 complex induces transcription of SPTAN1 [ExTRI; PMID 17082635]
3. NFKB1+NFKB2 complex induces transcription of SPTAN1 [ExTRI; PMID 17082635]
4. NFKB1+REL complex induces transcription of SPTAN1 [ExTRI; PMID 17082635]
5. NFKB1+RELA complex induces transcription of SPTAN1 [ExTRI; PMID 17082635]
6. NFKB1+RELB complex induces transcription of SPTAN1 [ExTRI; PMID 17082635]
7. NFKB2 complex induces transcription of SPTAN1 [ExTRI; PMID 17082635]
8. NFKB2+REL complex induces transcription of SPTAN1 [ExTRI; PMID 17082635]
9. NFKB2+RELA complex induces transcription of SPTAN1 [ExTRI; PMID 17082635]
10. NFKB2+RELB complex induces transcription of SPTAN1 [ExTRI; PMID 17082635]
11. REL complex induces transcription of SPTAN1 [ExTRI; PMID 17082635]
12. RELA complex induces transcription of SPTAN1 [ExTRI; PMID 17082635]
13. RELA+RELB complex induces transcription of SPTAN1 [ExTRI; PMID 17082635]
14. RELB complex induces transcription of SPTAN1 [ExTRI; PMID 17082635]
15. REL+RELA complex induces transcription of SPTAN1 [ExTRI; PMID 17082635]
16. REL+RELB complex induces transcription of SPTAN1 [ExTRI; PMID 17082635]
17. Transcription factors without a cited paper, each regulates transcription of SPTAN1: CEBPA, E2F4, GATA2, GATA3, HNF4A, PRDM14, RUNX1, STAT1, TFAP2C [PAZAR, DoRothEA confidence D]; DEAF1, E2F5, GLYR1, KLF5, MNT, SREBF2, TCF4, TEAD2, ZHX2, ZNF197, ZNF274, ZNF584 [ReMap, DoRothEA confidence D]; E2F1 [ENCODE-proximal]; EGR1, ETS1 [PAZAR, ReMap, DoRothEA confidence B]
18. Phosphorylation at Ser1217 by PRKDC [KEA; PMID 17570479]
19. Phosphorylation at Ser1323 by PRKCB [KEA; PMID 17570479]; PRKDC [KEA; PMID 17570479]